L-leucine biosynthesis in Myceligenerans xiligouense

Class: Amino-acid biosynthesis. Proteins placed by automatic annotation (unreviewed entries).

Sub-pathway: L-leucine from 3-methyl-2-oxobutanoate
Step 1 of 4: 2-isopropylmalate synthase (EC 2.3.3.13). Genes: leuA (EDD34_1209, A0A3N4Z5U0)
  3-methyl-2-oxobutanoate + acetyl-CoA + H2O = (2S)-2-isopropylmalate + CoA + H(+) [RHEA:21524]
Step 2 of 4: 3-isopropylmalate dehydratase (EC 4.2.1.33). Genes: leuD (EDD34_0909, A0A3N4YHR7), leuC (EDD34_0908, A0A3N4Z528)
  (2R,3S)-3-isopropylmalate = (2S)-2-isopropylmalate [RHEA:32287]
Step 3 of 4: 3-isopropylmalate dehydrogenase (EC 1.1.1.85). Genes: leuB (EDD34_0872, A0A3N4YGN6)
  (2R,3S)-3-isopropylmalate + NAD(+) = 4-methyl-2-oxopentanoate + CO2 + NADH [RHEA:32271]
Step 4 of 4: branched-chain-amino-acid transaminase (EC 2.6.1.42). Genes: EDD34_0873 (A0A3N4YP83)
  L-leucine + 2-oxoglutarate = 4-methyl-2-oxopentanoate + L-glutamate [RHEA:18321]
  L-valine + 2-oxoglutarate = 3-methyl-2-oxobutanoate + L-glutamate [RHEA:24813]
  L-isoleucine + 2-oxoglutarate = (S)-3-methyl-2-oxopentanoate + L-glutamate [RHEA:24801]
